Lipoate biosynthesis in Candidatus Viadribacter manganicus A272

Genome GCF_001679665.1 (Alphaproteobacteria); 2 of 3 orthologous groups present.

- LipA, Lipoate synthase (COG0320; EC 2.8.1.8): ATE48_RS00510 (WP_066766673.1, 321 aa)
- LipB, Lipoate-protein ligase B (COG0321; EC 2.3.1.181): ATE48_RS16785 (WP_066773582.1, 221 aa)
Not found in this genome: LplA (COG0095)
